Pathway: Biotin metabolism - Actinidia eriantha (wild kiwifruit)
KEGG pathway aew00780
Organism: Actinidia eriantha (wild kiwifruit) (Eukaryotes > Plants > Eudicots > Actinidiaceae)
Genes are placed on KEGG's reference pathway by orthology. The organism may not use every step.
Class: Metabolism > Metabolism of cofactors and vitamins

[Biotin biosynthesis, pimeloyl-ACP/CoA => biotin (module M00123, complete in this genome)]
1) Pimeloyl-[acyl-carrier protein] => 8-Amino-7-oxononanoate. Pimeloyl-[acyl-carrier protein] + L-Alanine <=> 8-Amino-7-oxononanoate + Acyl-carrier protein + CO2 (R10124, EC 2.3.1.47). Catalysed by 8-amino-7-oxononanoate synthase: BIOF (130769208).
2) New starting compound: Pimeloyl-CoA => 8-Amino-7-oxononanoate. Pimeloyl-CoA + L-Alanine <=> 8-Amino-7-oxononanoate + CoA + CO2 (R03210, EC 2.3.1.47). Catalysed by 8-amino-7-oxononanoate synthase: BIOF.
3) 8-Amino-7-oxononanoate => 7,8-Diaminononanoate. S-Adenosyl-L-methionine + 8-Amino-7-oxononanoate <=> S-Adenosyl-4-methylthio-2-oxobutanoate + 7,8-Diaminononanoate (R03231, EC 2.6.1.62). Catalysed by bifunctional dethiobiotin synthetase / spermidine---8-amino-7-oxononanoate transaminase: BIO1 (130753208).
4) 7,8-Diaminononanoate => Dethiobiotin. ATP + 7,8-Diaminononanoate + CO2 <=> ADP + Orthophosphate + Dethiobiotin (R03182, EC 6.3.3.3). Catalysed by bifunctional dethiobiotin synthetase / spermidine---8-amino-7-oxononanoate transaminase: BIO1.
5) Dethiobiotin => Biotin. Dethiobiotin + Sulfur donor + 2 S-Adenosyl-L-methionine + 2 e- + 2 H+ <=> Biotin + 2 L-Methionine + 2 5'-Deoxyadenosine (R01078, EC 2.8.1.6). Catalysed by biotin synthase: BIO2 (130783999).

[Pimeloyl-ACP biosynthesis, BioC-BioH pathway, malonyl-ACP => pimeloyl-ACP (module M00572, partly present)]
1) Malonyl-[acyl-carrier protein] => Malonyl-[acp] methyl ester. Reaction R09543. No gene is listed for this step.
2) Malonyl-[acp] methyl ester => 3-Ketoglutaryl-[acp] methyl ester. Malonyl-[acp] methyl ester + Malonyl-[acyl-carrier protein] <=> 3-Ketoglutaryl-[acp] methyl ester + CO2 + Acyl-carrier protein (R10115, EC 2.3.1.179). Catalysed by 3-oxoacyl-[acyl-carrier-protein] synthase II: 130753395, 130754297, 130757309, 130759339, 130767098, KASI (130779791), 130782584, 130785254, 130788535, 130789975, 130790117, 130792454.
3) 3-Ketoglutaryl-[acp] methyl ester => 3-Hydroxyglutaryl-[acp] methyl ester. 3-Ketoglutaryl-[acp] methyl ester + NADPH + H+ <=> 3-Hydroxyglutaryl-[acp] methyl ester + NADP+ (R10116, EC 1.1.1.100). Catalysed by 3-oxoacyl-[acyl-carrier protein] reductase: 130749976, 130771768, 130772050, 130773045, 130780904, 130791554, 130792064.
4) 3-Hydroxyglutaryl-[acp] methyl ester => Enoylglutaryl-[acp] methyl ester. 3-Hydroxyglutaryl-[acp] methyl ester <=> Enoylglutaryl-[acp] methyl ester + H2O (R10117, EC 4.2.1.59). Catalysed by 3-hydroxyacyl-[acyl-carrier-protein] dehydratase: 130778736, 130780282, 130780483.
5) Enoylglutaryl-[acp] methyl ester => Glutaryl-[acp] methyl ester. Enoylglutaryl-[acp] methyl ester + NADPH + H+ <=> Glutaryl-[acp] methyl ester + NADP+ (R10118, EC 1.3.1.10). Catalysed by enoyl-[acyl-carrier protein] reductase I: 130770834, 130781463, 130785559.
6) Glutaryl-[acp] methyl ester => 3-Ketopimeloyl-[acp] methyl ester. Glutaryl-[acp] methyl ester + Malonyl-[acyl-carrier protein] <=> 3-Ketopimeloyl-[acp] methyl ester + CO2 + Acyl-carrier protein (R10119, EC 2.3.1.179). Catalysed by 3-oxoacyl-[acyl-carrier-protein] synthase II: 130753395, 130754297, 130757309, 130759339, 130767098, KASI, 130782584, 130785254, 130788535, 130789975, 130790117, 130792454.
7) 3-Ketopimeloyl-[acp] methyl ester => 3-Hydroxypimeloyl-[acp] methyl ester. 3-Ketopimeloyl-[acp] methyl ester + NADPH + H+ <=> 3-Hydroxypimeloyl-[acp] methyl ester + NADP+ (R10120, EC 1.1.1.100). Catalysed by 3-oxoacyl-[acyl-carrier protein] reductase: 130749976, 130771768, 130772050, 130773045, 130780904, 130791554, 130792064.
8) 3-Hydroxypimeloyl-[acp] methyl ester => Enoylpimeloyl-[acp] methyl ester. 3-Hydroxypimeloyl-[acp] methyl ester <=> Enoylpimeloyl-[acp] methyl ester + H2O (R10121, EC 4.2.1.59). Catalysed by 3-hydroxyacyl-[acyl-carrier-protein] dehydratase: 130778736, 130780282, 130780483.
9) Enoylpimeloyl-[acp] methyl ester => Pimeloyl-[acyl-carrier protein] methyl ester. Enoylpimeloyl-[acp] methyl ester + NADPH + H+ <=> Pimeloyl-[acyl-carrier protein] methyl ester + NADP+ (R10122, EC 1.3.1.10). Catalysed by enoyl-[acyl-carrier protein] reductase I: 130770834, 130781463, 130785559.
10) Pimeloyl-[acyl-carrier protein] methyl ester => Pimeloyl-[acyl-carrier protein]. Reaction R09725. No gene is listed for this step.

[Further reactions]
  8-Amino-7-(carboxyamino)nonanoate => Dethiobiotin. 8-Amino-7-(carboxyamino)nonanoate + ATP <=> Dethiobiotin + ADP + Orthophosphate (R12934, EC 6.3.3.3). Catalysed by bifunctional dethiobiotin synthetase / spermidine---8-amino-7-oxononanoate transaminase: BIO1.
  8-Amino-7-oxononanoate => 7,8-Diaminononanoate. Spermidine + 8-Amino-7-oxononanoate <=> N-(3-Aminopropyl)-4-aminobutanal + 7,8-Diaminononanoate (R13517, EC 2.6.1.127). Catalysed by bifunctional dethiobiotin synthetase / spermidine---8-amino-7-oxononanoate transaminase: BIO1.
  Biotin => Biotinyl-5'-AMP. ATP + Biotin <=> Diphosphate + Biotinyl-5'-AMP (R01074, EC 6.3.4.10, 6.3.4.11, 6.3.4.15, 6.3.4.9). Catalysed by biotin---protein ligase: 130776395.
  Biotinyl-5'-AMP => Holo-[carboxylase]. Biotinyl-5'-AMP + Apo-[carboxylase] <=> AMP + Holo-[carboxylase] (R05145, EC 6.3.4.10, 6.3.4.11, 6.3.4.15, 6.3.4.9). Catalysed by biotin---protein ligase: 130776395.

[Modules complete in this genome]
  Biotin biosynthesis, pimeloyl-ACP/CoA => biotin (M00123)
